Transferrin endocytosis and recycling

Organism: Plasmodium falciparum
Source: Reactome R-PFA-917977; GO: transferrin transport (GO:0033572)

Inferred computationally, by protein orthology, from the curated human pathway; names of forms and residue numbers follow that pathway's proteins.

Parent pathway: Iron uptake and transport

Evidence (PubMed): 2874839

Steps:

Step 1. Acidification of Tf:TfR1 containing endosome
Equation: 3 H+ [cytosol] + ATP [cytosol] + H2O [cytosol] => 3 H+ [endosome lumen] + Pi [cytosol] + ADP [cytosol]
Enzyme or catalyst: V-ATPase:ATP6AP1 [endosome membrane], proton transmembrane transporter activity
Where:
  V-ATPase:ATP6AP1 = complex of Ghost homologue of ATP6AP1, V-ATPase
  V-ATPase = complex of ATP6V0, ATP6V1
  ATP6V0 = complex of ATP6V0D, ATP6V0B (PF3D7_1354400), ATP6V0E, ATP6V0A, ATP6V0C hexamer
  ATP6V0D = any of ATP6V0D1 (PF3D7_1464700), ATP6V0D2 (PF3D7_1464700)
  ATP6V0E = any of ATP6V0E1 (PF3D7_0721900), ATP6V0E2 (PF3D7_0721900)
  ATP6V0A = any of ATP6V0A1 (PF3D7_0806800), ATP6V0A2 (PF3D7_0806800), ATP6V0A4 (PF3D7_0806800), TCIRG1 (PF3D7_0806800)
  ATP6V0C hexamer = complex of 6 ATP6V0C (PF3D7_0519200)
  ATP6V1 = complex of ATP6V1C, ATP6V1E, ATP6V1F (PF3D7_1140100), ATP6V1D (PF3D7_1341900), ATP6V1A trimer, ATP6V1H (PF3D7_1306600), ATP6V1B trimer, ATP6V1G dimer
  ATP6V1C = any of ATP6V1C1 (PF3D7_0106100), ATP6V1C2 (PF3D7_0106100)
  ATP6V1E = any of ATP6V1E1 (PF3D7_0934500), ATP6V1E2 (PF3D7_0934500)
  ATP6V1A trimer = complex of 3 ATP6V1A (vapA)
  ATP6V1B trimer = complex of 3 ATP6V1B
  ATP6V1B = any of ATP6V1B1 (PF3D7_0406100), ATP6V1B2 (PF3D7_0406100)
  ATP6V1G dimer = complex of 2 ATP6V1G
  ATP6V1G = any of ATP6V1G1 (PF3D7_1323200), ATP6V1G2 (PF3D7_1323200)
Evidence (PubMed): 17662945

Members (13): PF3D7_0106100, PF3D7_0406100, PF3D7_0519200, PF3D7_0721900, PF3D7_0806800, PF3D7_0934500, PF3D7_1140100, PF3D7_1306600, PF3D7_1323200, PF3D7_1341900, PF3D7_1354400, PF3D7_1464700, vapA